Urea cycle in Paeniclostridium sordellii W2922
Subsystem of AGORA2 Paeniclostridium sordellii W2922, a genome-scale metabolic model of Paeniclostridium sordellii W2922, version 2.01. It holds 4 reactions and 3 genes.
Reactions are grouped by the subsystem they have in other AGORA2 strains.

1. Arginase, EC 3.5.3.1
   L-arginine + H2O -> Ornithine + Urea  (cytoplasm)
   Genes: Paeniclostridium_sordellii_W2922__.RAST.CDS.1286
   Rhea 20572; KEGG R00551; MetaNetX MNXR95945

2. ornithine carbamoyltransferase, EC 2.1.3.3
   Carbamoyl phosphate + Ornithine <-> L-citrulline + H+ + phosphate  (cytoplasm)
   Genes: Paeniclostridium_sordellii_W2922__.RAST.CDS.989
   MetaNetX MNXR51003

3. L-Glutamate 5-Semialdehyde Dehydratase (Spontaneous)
   L-Glutamate 5-semialdehyde -> 1-Pyrroline-5-carboxylate + H2O + H+  (cytoplasm)
   Rhea 28237; KEGG R03314; MetaNetX MNXR99897

4. Spermidine Synthase, EC 2.5.1.16
   S-Adenosylmethioninamine + Putrescine -> 5-Methylthioadenosine + H+ + Spermidine  (cytoplasm)
   Genes: Paeniclostridium_sordellii_W2922__.RAST.CDS.980
   KEGG R01920; MetaNetX MNXR95860